AGORA2 Leuconostoc carnosum JB16: Alanine and aspartate metabolism
Organism: Leuconostoc carnosum JB16
7 reactions and 8 genes.
Reactions are grouped by the subsystem they have in other AGORA2 strains.

1. Alanine Racemase, EC 5.1.1.1
   L-alanine ⇌ D-alanine  (cytoplasm)
   Genes: C270_RS00480 or C270_RS07075
   Rhea 20252; KEGG R00401; MetaNetX MNXR95693

2. D-alanine--D-alanine ligase (EC 6.3.2.4)
   2 D-alanine + ATP → ADP + D-Alanyl-D-alanine + proton + hydrogenphosphate  (cytoplasm)
   MetaNetX MNXR614

3. L-Asparagine Amidohydrolase / Cyanoamino Acid Metabolism / Nitrogen Metabolism Ec:3.5.1.1 Ec:3.5.1.38
   L-asparagine + Water → L-aspartate + Ammonium  (cytoplasm)
   Genes: C270_RS04670
   MetaNetX MNXR81754

4. Argininosuccinate Synthase, EC 6.3.4.5
   L-aspartate + ATP + L-citrulline → AMP + N(omega)-(L-Arginino)succinate + proton + Diphosphate  (cytoplasm)
   Genes: C270_RS03010
   Rhea 10935; KEGG R01954; MetaNetX MNXR95949

5. Argininosuccinate Lyase, EC 4.3.2.1
   N(omega)-(L-Arginino)succinate ⇌ L-arginine + Fumarate  (cytoplasm)
   Genes: C270_RS03015
   Rhea 24023; KEGG R01086; MetaNetX MNXR95948

6. L-aspartase, EC 4.3.1.1
   L-aspartate → Fumarate + Ammonium  (cytoplasm)
   Genes: C270_RS00570
   Rhea 16604; KEGG R00490; MetaNetX MNXR96099

7. Aspartate Transaminase, EC 2.6.1.1
   2-Oxoglutarate + L-aspartate ⇌ L-glutamate + Oxaloacetate  (cytoplasm)
   Genes: C270_RS04940 or C270_RS03415
   Rhea 21827; KEGG R00355; MetaNetX MNXR96079

Genes: C270_RS00480, C270_RS07075, C270_RS03015, C270_RS03010, C270_RS00570, C270_RS04940, C270_RS03415, C270_RS04670